Organism: Taibaiella chishuiensis. Proteins placed by automatic annotation (unreviewed entries).

Sub-pathway: UDP-alpha-D-glucuronate from UDP-alpha-D-glucose
Step 1 of 1: UDP-glucose 6-dehydrogenase (EC 1.1.1.22). Genes: B0I18_101591 (A0A2P8DB62)
  UDP-alpha-D-glucose + 2 NAD(+) + H2O = UDP-alpha-D-glucuronate + 2 NADH + 3 H(+) [RHEA:23596]

Pathway: UDP-alpha-D-glucuronate biosynthesis (nucleotide-sugar biosynthesis) in Taibaiella chishuiensis.
